A KEGG organism pathway
Organism: Sphingosinicella microcystinivorans (Prokaryotes > Bacteria > Alphaproteobacteria > Sphingosinicella)
Genes are placed on KEGG's reference pathway by orthology. The organism may not use every step.

Reactions
  Cyclohexane-1-carboxylate => trans-4-Hydroxycyclohexanecarboxylate. Cyclohexane-1-carboxylate + 2 Reduced ferredoxin + Oxygen + 2 H+ <=> trans-4-Hydroxycyclohexanecarboxylate + 2 Oxidized ferredoxin + H2O (R13327, EC 1.14.15.40). Catalysed by 3-phenylpropionate/trans-cinnamate dioxygenase ferredoxin reductase component: SmB9_27880; ferredoxin, 2Fe-2S: SmB9_33780.
  2-Hydroxymuconate <=> gamma-Oxalocrotonate (R03966, EC 5.3.2.6). Catalysed by 4-oxalocrotonate tautomerase: SmB9_31510, SmB9_31580.
  2-Maleylacetate => 3-Oxoadipate. 3-Oxoadipate + NAD+ <=> 2-Maleylacetate + NADH + H+ (R02988, EC 1.3.1.32). Catalysed by maleylacetate reductase: SmB9_21830.
  3-Oxoadipyl-CoA => Succinyl-CoA + Acetyl-CoA. Succinyl-CoA + Acetyl-CoA <=> CoA + 3-Oxoadipyl-CoA (R00829, EC 2.3.1.16, 2.3.1.174). Catalysed by acetyl-CoA acyltransferase: fadA_1 (SmB9_32820), SmB9_24060; 3-oxoadipyl-CoA thiolase: SmB9_08880.
  2-Maleylacetate => 3-Oxoadipate. 3-Oxoadipate + NADP+ <=> 2-Maleylacetate + NADPH + H+ (R02989, EC 1.3.1.32). Catalysed by maleylacetate reductase: SmB9_21830.
  Parapyruvate => Pyruvate. Parapyruvate <=> 2 Pyruvate (R00008, EC 4.1.3.17). Catalysed by 4-hydroxy-4-methyl-2-oxoglutarate aldolase: SmB9_09300.
  4-Hydroxybenzoyl-CoA => 4-Hydroxybenzoate. 4-Hydroxybenzoyl-CoA + H2O <=> 4-Hydroxybenzoate + CoA (R01301, EC 3.1.2.23). Catalysed by 4-hydroxybenzoyl-CoA thioesterase: SmB9_25200.
  3-Hydroxypimeloyl-CoA => 3-Oxopimeloyl-CoA. 3-Hydroxypimeloyl-CoA + NAD+ <=> 3-Oxopimeloyl-CoA + NADH + H+ (R05305, EC 1.1.1.35). Catalysed by 3-hydroxyacyl-CoA dehydrogenase / enoyl-CoA hydratase / 3-hydroxybutyryl-CoA epimerase: SmB9_27450; 3-hydroxyacyl-CoA dehydrogenase: SmB9_28450.
  3-Oxopimeloyl-CoA => Glutaryl-CoA. 3-Oxopimeloyl-CoA + CoA <=> Glutaryl-CoA + Acetyl-CoA (R05586, EC 2.3.1.16). Catalysed by acetyl-CoA acyltransferase: fadA_1, SmB9_24060.
  Glutaryl-CoA => Crotonoyl-CoA. Glutaryl-CoA + Electron-transferring flavoprotein <=> Crotonoyl-CoA + Reduced electron-transferring flavoprotein + CO2 (R02488, EC 1.3.8.6). Catalysed by glutaryl-CoA dehydrogenase: gcdH (SmB9_25190).
  Crotonoyl-CoA => (S)-3-Hydroxybutanoyl-CoA. (S)-3-Hydroxybutanoyl-CoA <=> Crotonoyl-CoA + H2O (R03026, EC 4.2.1.17). Catalysed by 3-hydroxyacyl-CoA dehydrogenase / enoyl-CoA hydratase / 3-hydroxybutyryl-CoA epimerase: SmB9_27450.
  (S)-3-Hydroxybutanoyl-CoA => Acetoacetyl-CoA. (S)-3-Hydroxybutanoyl-CoA + NADP+ <=> Acetoacetyl-CoA + NADPH + H+ (R01976, EC 1.1.1.157). Catalysed by 3-hydroxybutyryl-CoA dehydrogenase: SmB9_24170, hbdA (SmB9_32810), SmB9_08230.
  Acetoacetyl-CoA => Acetyl-CoA. 2 Acetyl-CoA <=> CoA + Acetoacetyl-CoA (R00238, EC 2.3.1.16, 2.3.1.9). Catalysed by acetyl-CoA C-acetyltransferase: SmB9_28800, SmB9_27460, SmB9_36020, fadA_2 (SmB9_36300), SmB9_10250, SmB9_35460, SmB9_24060; acetyl-CoA acyltransferase: fadA_1, SmB9_24060.
  4-Carboxy-4-hydroxy-2-oxoadipate <=> Oxaloacetate + Pyruvate (R00350, EC 4.1.3.17). Catalysed by 4-hydroxy-4-methyl-2-oxoglutarate aldolase: SmB9_09300.

The pathway described above: Benzoate degradation - Sphingosinicella microcystinivorans
KEGG pathway smic00362
Class: Metabolism > Xenobiotics biodegradation and metabolism
